Cysteine and methionine metabolism - Limnospira platensis
KEGG pathway arp00270
Organism: Limnospira platensis (Prokaryotes > Bacteria > Cyanobacteriota > Limnospira)
Genes are placed on KEGG's reference pathway by orthology. The organism may not use every step.
Class: Metabolism > Amino acid metabolism

Cysteine and methionine are sulfur-containing amino acids. Cysteine is synthesized from serine through different pathways in different organism groups. In bacteria and plants, cysteine is converted from serine (via acetylserine) by transfer of hydrogen sulfide. In animals, methionine-derived homocysteine is used as sulfur source and its condensation product with serine (cystathionine) is converted to cysteine. Cysteine is metabolized to pyruvate in multiple routes. Methionine is an essential amino acid, which animals cannot synthesize. In bacteria and plants, methionine is synthesized from aspartate. S-Adenosylmethionine (SAM), synthesized from methionine and ATP, is a methyl group donor in many important transfer reactions including DNA methylation for regulation of gene expression. SAM may also be used to regenerate methionine in the methionine salvage pathway.

Cysteine biosynthesis, serine => cysteine (module M00021, complete in this genome):
Step 1: L-Serine <=> O-Acetyl-L-serine. L-Serine + Acetyl-CoA <=> O-Acetyl-L-serine + CoA (R00586, EC 2.3.1.30). Catalysed by serine O-acetyltransferase: cysE (NIES39_E00610), NIES39_M01460.
Step 2: O-Acetyl-L-serine + Hydrogen sulfide => L-Cysteine. O-Acetyl-L-serine + Hydrogen sulfide <=> L-Cysteine + Acetate (R00897, EC 2.5.1.47). Catalysed by cysteine synthase: NIES39_F00550, cysK (NIES39_M01450), cysK (NIES39_Q02980).

Methionine salvage pathway (module M00034, partly present):
Step 1: L-Methionine => S-Adenosyl-L-methionine. Orthophosphate + Diphosphate + S-Adenosyl-L-methionine <=> ATP + L-Methionine + H2O (R00177, EC 2.5.1.6). Catalysed by S-adenosylmethionine synthetase: metK (NIES39_R00630).
Step 2: S-Adenosyl-L-methionine => S-Adenosylmethioninamine. S-Adenosyl-L-methionine + H+ <=> S-Adenosylmethioninamine + CO2 (R00178, EC 4.1.1.50). Catalysed by S-adenosylmethionine decarboxylase: NIES39_O04830, NIES39_K04910.
Step 3: S-Adenosylmethioninamine => 5'-Methylthioadenosine. S-Adenosylmethioninamine + Putrescine <=> 5'-Methylthioadenosine + Spermidine (R01920, EC 2.5.1.16). Catalysed by spermidine synthase: speE (NIES39_E00220).
Step 4: 5'-Methylthioadenosine => 5-Methylthio-D-ribose. Reaction R01401. No gene is listed for this step.
Step 5: 5-Methylthio-D-ribose => S-Methyl-5-thio-D-ribose 1-phosphate. Reaction R04143. No gene is listed for this step.
Alternative to steps 4-5: 5'-Methylthioadenosine => S-Methyl-5-thio-D-ribose 1-phosphate. 5'-Methylthioadenosine + Orthophosphate <=> Adenine + S-Methyl-5-thio-D-ribose 1-phosphate (R01402, EC 2.4.2.28). Catalysed by 5'-methylthioadenosine phosphorylase: NIES39_J02460; purine-nucleoside/S-methyl-5'-thioadenosine phosphorylase / adenosine deaminase: NIES39_N00550.
Step 6: S-Methyl-5-thio-D-ribose 1-phosphate <=> S-Methyl-5-thio-D-ribulose 1-phosphate (R04420, EC 5.3.1.23). Catalysed by methylthioribose-1-phosphate isomerase: NIES39_A03580.
Step 7: S-Methyl-5-thio-D-ribulose 1-phosphate => 2,3-Diketo-5-methylthiopentyl-1-phosphate. S-Methyl-5-thio-D-ribulose 1-phosphate <=> 2,3-Diketo-5-methylthiopentyl-1-phosphate + H2O (R07392, EC 4.2.1.109). Catalysed by methylthioribulose-1-phosphate dehydratase: NIES39_E02140.
Step 8: 2,3-Diketo-5-methylthiopentyl-1-phosphate <=> 2-Hydroxy-3-keto-5-methylthiopentenyl-1-phosphate (R07393, EC 5.3.2.5). Catalysed by 2,3-diketo-5-methylthiopentyl-1-phosphate enolase: NIES39_E02120.
Step 9: 2-Hydroxy-3-keto-5-methylthiopentenyl-1-phosphate => 1,2-Dihydroxy-5-(methylthio)pent-1-en-3-one. 2-Hydroxy-3-keto-5-methylthiopentenyl-1-phosphate + H2O <=> 1,2-Dihydroxy-5-(methylthio)pent-1-en-3-one + Orthophosphate (R07394, EC 3.1.3.87). Catalysed by 2-hydroxy-3-keto-5-methylthiopentenyl-1-phosphate phosphatase: NIES39_M01620.
Step 10: 1,2-Dihydroxy-5-(methylthio)pent-1-en-3-one => 4-Methylthio-2-oxobutanoic acid. 1,2-Dihydroxy-5-(methylthio)pent-1-en-3-one + Oxygen <=> 4-Methylthio-2-oxobutanoic acid + Formate (R07364, EC 1.13.11.54). Catalysed by 1,2-dihydroxy-3-keto-5-methylthiopentene dioxygenase: NIES39_K04190.
Step 11: 4-Methylthio-2-oxobutanoic acid => L-Methionine. Reaction R07396 or R12507. No gene is listed for this step.

Methionine biosynthesis, aspartate => homoserine => methionine (module M00017, partly present):
Step 1: L-Aspartate => 4-Phospho-L-aspartate. ATP + L-Aspartate <=> ADP + 4-Phospho-L-aspartate (R00480, EC 2.7.2.4). Catalysed by aspartate kinase: lysC (NIES39_H00140).
Step 2: 4-Phospho-L-aspartate => L-Aspartate 4-semialdehyde. L-Aspartate 4-semialdehyde + Orthophosphate + NADP+ <=> 4-Phospho-L-aspartate + NADPH + H+ (R02291, EC 1.2.1.11). Catalysed by aspartate-semialdehyde dehydrogenase: asd (NIES39_L00080).
Step 3: L-Aspartate 4-semialdehyde <=> L-Homoserine. L-Homoserine + NAD+ <=> L-Aspartate 4-semialdehyde + NADH + H+ (R01773, EC 1.1.1.3). Catalysed by homoserine dehydrogenase: thrA (NIES39_D00010). Alternatively: L-Homoserine + NADP+ <=> L-Aspartate 4-semialdehyde + NADPH + H+ (R01775, EC 1.1.1.3). Catalysed by homoserine dehydrogenase: thrA.
Step 4: L-Homoserine <=> O-Succinyl-L-homoserine. Reaction R01777. No gene is listed for this step.
Step 5: O-Succinyl-L-homoserine => L-Cystathionine. Reaction R03260. No gene is listed for this step.
Step 6: From the product of step 3: L-Homoserine => O-Phospho-L-homoserine. ATP + L-Homoserine <=> ADP + O-Phospho-L-homoserine (R01771, EC 2.7.1.39). Catalysed by homoserine kinase: thrB (NIES39_Q00490).
Step 7: O-Phospho-L-homoserine => L-Cystathionine. Reaction R13363. No gene is listed for this step.
Step 8: L-Cystathionine => L-Homocysteine. Reaction R01286. No gene is listed for this step.
Step 9: L-Homocysteine => L-Methionine. 5-Methyltetrahydrofolate + L-Homocysteine <=> Tetrahydrofolate + L-Methionine (R00946, EC 2.1.1.13). Catalysed by 5-methyltetrahydrofolate--homocysteine methyltransferase: metH (NIES39_L00980). Alternatively: 5-Methyltetrahydropteroyltri-L-glutamate + L-Homocysteine <=> Tetrahydropteroyltri-L-glutamate + L-Methionine (R04405, EC 2.1.1.14). Catalysed by 5-methyltetrahydropteroyltriglutamate--homocysteine methyltransferase: metE (NIES39_A07560).

Methionine degradation (module M00035, partly present):
Step 1: L-Methionine => S-Adenosyl-L-methionine. Reaction R00177 (metK), as in step 1 of module M00034.
Step 2: S-Adenosyl-L-methionine => S-Adenosyl-L-homocysteine. S-Adenosyl-L-methionine + DNA cytosine <=> S-Adenosyl-L-homocysteine + 5-Methylcytosine in DNA (R04858, EC 2.1.1.37). Catalysed by DNA (cytosine-5)-methyltransferase 1: NIES39_A03540, NIES39_A05830, NIES39_J00480, NIES39_J02960, NIES39_M02470, NIES39_L01710, NIES39_K04030, NIES39_K04650, NIES39_H00610, NIES39_O04160, NIES39_O02600.
Step 3: S-Adenosyl-L-homocysteine => L-Homocysteine. S-Adenosyl-L-homocysteine + H2O <=> Adenosine + L-Homocysteine (R00192, EC 3.13.2.1). Catalysed by adenosylhomocysteinase: NIES39_A04050.
Step 4: L-Serine + L-Homocysteine => L-Cystathionine. Reaction R01290. No gene is listed for this step.

Further reactions:
1,2-Dihydroxy-5-(methylthio)pent-1-en-3-one => 3-(Methylthio)propanoate. 1,2-Dihydroxy-5-(methylthio)pent-1-en-3-one + Oxygen <=> 3-(Methylthio)propanoate + Formate + CO (R07363, EC 1.13.11.53). Catalysed by 1,2-dihydroxy-3-keto-5-methylthiopentene dioxygenase: NIES39_K04190.
L-Aspartate 4-semialdehyde => L-Homocysteine. Hydrogen sulfide + L-Aspartate 4-semialdehyde + 2 Reduced ferredoxin + 2 H+ <=> L-Homocysteine + H2O + 2 Oxidized ferredoxin (R12505, EC 2.8.1.16). Catalysed by L-aspartate semialdehyde sulfurtransferase: NIES39_C02980; L-aspartate semialdehyde sulfurtransferase ferredoxin: NIES39_L03210.
2-Oxobutanoate <=> (S)-2-Aminobutanoate. (S)-2-Aminobutanoate + 2-Oxoglutarate <=> 2-Oxobutanoate + L-Glutamate (R10991, EC 2.6.1.42). Catalysed by branched-chain amino acid aminotransferase: ilvE (NIES39_E00230).
gamma-L-Glutamyl-L-2-aminobutyrate => Ophthalmate. ATP + gamma-L-Glutamyl-L-2-aminobutyrate + Glycine <=> ADP + Orthophosphate + Ophthalmate (R10994, EC 6.3.2.3). Catalysed by glutathione synthase: gshB (NIES39_C00550).
3-Sulfino-L-alanine => 3-Sulfinylpyruvate. 3-Sulfino-L-alanine + 2-Oxoglutarate <=> 3-Sulfinylpyruvate + L-Glutamate (R02619, EC 2.6.1.1). Catalysed by aspartate aminotransferase: aspC (NIES39_C02340).
Mercaptopyruvate => Pyruvate. Mercaptopyruvate + Thioredoxin <=> Hydrogen sulfide + Pyruvate + Thioredoxin disulfide (R03105, EC 2.8.1.2). Catalysed by thiosulfate/3-mercaptopyruvate sulfurtransferase: NIES39_L00930.
L-Cysteine <=> Mercaptopyruvate. L-Cysteine + 2-Oxoglutarate <=> Mercaptopyruvate + Glutamate (R00896, EC 2.6.1.1). Catalysed by aspartate aminotransferase: aspC.
L-Cysteate <=> 3-Sulfopyruvate. L-Cysteate + 2-Oxoglutarate <=> 3-Sulfopyruvate + L-Glutamate (R02433, EC 2.6.1.1). Catalysed by aspartate aminotransferase: aspC.
3-Phosphonooxypyruvate <=> 3-Phospho-D-glycerate. 3-Phospho-D-glycerate + NAD+ <=> 3-Phosphonooxypyruvate + NADH + H+ (R01513, EC 1.1.1.95). Catalysed by D-3-phosphoglycerate dehydrogenase / 2-oxoglutarate reductase: serA (NIES39_K02580).
O-Phospho-L-serine => L-Cysteine. O-Phospho-L-serine + Hydrogen sulfide <=> L-Cysteine + Orthophosphate (R07274, EC 2.5.1.47). Catalysed by cysteine synthase: NIES39_F00550, cysK.
(2R)-3-Sulfolactate <=> 3-Sulfopyruvate. (2R)-3-Sulfolactate + NAD+ <=> 3-Sulfopyruvate + NADH + H+ (R07136, EC 1.1.1.37). Catalysed by malate dehydrogenase: NIES39_M01090.

Compounds on the reference map, across all species:
S-Adenosyl-L-methionine; S-Adenosyl-L-homocysteine; Pyruvate; L-Alanine; L-Aspartate; Glutathione; Sulfate; L-Serine; L-Methionine; Sulfite; L-Cysteine; 2-Oxobutanoate; L-Homocysteine; 5'-Methylthioadenosine; 3-Phospho-D-glycerate; L-Homoserine; Hydrogen sulfide; Methanethiol; L-Aspartate 4-semialdehyde; L-Cystine; L-Cysteate; 3-Sulfino-L-alanine; D-Cysteine; Mercaptopyruvate; O-Acetyl-L-serine; O-Phospho-L-serine; O-Acetyl-L-homoserine; O-Succinyl-L-homoserine; S-Adenosylmethioninamine; 4-Methylthio-2-oxobutanoic acid; 1-Aminocyclopropane-1-carboxylate; L-Homocystine; Thiocysteine; Dehydroalanine; L-Cystathionine; (S)-2-Aminobutanoate; L-Methionine S-oxide; 4-Phospho-L-aspartate; 5-Methylthio-D-ribose; N-Formylmethionine; 3-Phosphonooxypyruvate; S-Inosyl-L-homocysteine; S-Ribosyl-L-homocysteine; S-Methyl-5-thio-D-ribose 1-phosphate; S-Methyl-5-thio-D-ribulose 1-phosphate; Nicotianamine; Aminoacyl-L-methionine; S-Glutathionyl-L-cysteine; 3-Sulfinylpyruvate; 3-Sulfopyruvate; 3-Mercaptolactate; S-Sulfo-L-cysteine; Ethylene; 3-(Methylthio)propanoate; Sulfur dioxide; 1-Deoxy-D-xylulose 5-phosphate; HSO3-; (S)-3-Sulfolactate; (2R)-3-Sulfolactate; 1,2-Dihydroxy-5-(methylthio)pent-1-en-3-one; 2,3-Diketo-5-methylthiopentyl-1-phosphate; 2-Hydroxy-3-keto-5-methylthiopentenyl-1-phosphate; N-Acyl-L-homoserine lactone; 5'-S-Methyl-5'-thioinosine; gamma-L-Glutamyl-L-2-aminobutyrate; Ophthalmate; S-Methyl-1-thio-D-xylulose 5-phosphate

Modules complete in this genome:
Cysteine biosynthesis, serine => cysteine (M00021)

Related pathways:
Glycolysis / Gluconeogenesis; Alanine, aspartate and glutamate metabolism; Glycine, serine and threonine metabolism; Valine, leucine and isoleucine biosynthesis; Taurine and hypotaurine metabolism; Glutathione metabolism; Pyruvate metabolism; Propanoate metabolism; Pantothenate and CoA biosynthesis; Terpenoid backbone biosynthesis; Sulfur metabolism
